Organism: Gordonia phthalatica. Proteins placed by automatic annotation (unreviewed entries).

Other members. Genes: ACH46_09210 (A0A0N9NAY8)

Pathway: acetoin degradation (ketone degradation) in Gordonia phthalatica.
